L-leucine biosynthesis in Henriciella algicola

Class: Amino-acid biosynthesis. Proteins placed by automatic annotation (unreviewed entries).

Sub-pathway: L-leucine from 3-methyl-2-oxobutanoate
Step 1 of 4: 2-isopropylmalate synthase (EC 2.3.3.13). Genes: leuA (D1222_02930, A0A399RLS3)
  3-methyl-2-oxobutanoate + acetyl-CoA + H2O = (2S)-2-isopropylmalate + CoA + H(+) [RHEA:21524]
Step 2 of 4: 3-isopropylmalate dehydratase (EC 4.2.1.33). Genes: leuC (D1222_06445, A0A399RJM9), leuD (D1222_06430, A0A399RN86)
  (2R,3S)-3-isopropylmalate = (2S)-2-isopropylmalate [RHEA:32287]
Step 3 of 4: 3-isopropylmalate dehydrogenase (EC 1.1.1.85). Genes: leuB (D1222_06425, A0A399RPT8)
  (2R,3S)-3-isopropylmalate + NAD(+) = 4-methyl-2-oxopentanoate + CO2 + NADH [RHEA:32271]
Step 4 of 4: branched-chain-amino-acid transaminase (EC 2.6.1.42). Genes: ilvE (D1222_14530, A0A399R7J2)
  L-isoleucine + 2-oxoglutarate = (S)-3-methyl-2-oxopentanoate + L-glutamate [RHEA:24801]
  L-leucine + 2-oxoglutarate = 4-methyl-2-oxopentanoate + L-glutamate [RHEA:18321]
  L-valine + 2-oxoglutarate = 3-methyl-2-oxobutanoate + L-glutamate [RHEA:24813]
